Organism: Oryza sativa Japonica Group
Source: MapMan bin assignment (MapMan store resource 541)

Component (2):
- RLK10 (lysM domain receptor-like kinase 10)
- LOC4346173 (chitin elicitor receptor kinase 1-like)

MapMan bin: External stimuli response > pathogen > pattern-triggered immunity (PTI) network > fungal elicitor response > CERK1-LYK5 chitin receptor complex
Identifier: 26.9.1.2.1
Parent bin: External stimuli response > pathogen > pattern-triggered immunity (PTI) network > fungal elicitor response
Child terms with annotated genes: External stimuli response > pathogen > pattern-triggered immunity (PTI) network > fungal elicitor response > CERK1-LYK5 chitin receptor complex > component CERK1 (2)
